Organism: Flavobacterium pectinovorum. Proteins placed by automatic annotation (unreviewed entries).

Other members. Genes: EAH81_04120 (A0A502F5R0)

Pathway: UDP-alpha-D-xylose biosynthesis (nucleotide-sugar biosynthesis) in Flavobacterium pectinovorum.
